Glyoxylate Metabolism in Pseudomonas saudimassiliensis
Subsystem of EMBL GEMs Pseudomonas saudimassiliensis, a genome-scale metabolic model of Pseudomonas saudimassiliensis. It holds 3 reactions and 2 genes.
The model file names no subsystems; reactions are grouped by the subsystem or pathway that their identifiers have in BiGG, VMH, KEGG or MetaCyc, so a group may be only a fragment of its pathway.

1. Glycerate kinase, EC 2.7.1.31
   ATP + (R)-Glycerate => 3-Phospho-D-glycerate + ADP + H+  (cytosol)
   Genes: WP_044499307.1

2. Glycolate dehydrogenase (NAD), EC 1.1.1.79
   Glyoxylate + H+ + NADH => Glycolate + NAD+  (cytosol)
   Genes: WP_044501417.1

3. Glycolate dehydrogenase (NADP), EC 1.1.1.79
   Glyoxylate + H+ + NADPH => Glycolate + NADP+  (cytosol)
   Genes: WP_044501417.1